L-histidine degradation into L-glutamate in Haloarcula hispanica N601

Class: Amino-acid degradation. Proteins placed by automatic annotation (unreviewed entries).

Sub-pathway: N-formimidoyl-L-glutamate from L-histidine
Step 1 of 3: histidine ammonia-lyase (EC 4.3.1.3). Genes: HISP_11810 (V5TMW7)
  L-histidine = trans-urocanate + NH4(+) [RHEA:21232]
Step 2 of 3: urocanate hydratase (EC 4.2.1.49). Genes: hutU (HISP_11795, V5TNK2)
  4-imidazolone-5-propanoate = trans-urocanate + H2O [RHEA:13101]
Step 3 of 3: imidazolonepropionase (EC 3.5.2.7). Genes: hutI (HISP_11805, V5TPU0)
  4-imidazolone-5-propanoate + H2O = N-formimidoyl-L-glutamate [RHEA:23660]
